Betaine biosynthesis via choline pathway in Cercospora berteroae

Class: Amine and polyamine biosynthesis. Proteins placed by automatic annotation (unreviewed entries).

Sub-pathway: betaine aldehyde from choline (monooxygenase route)
Step 1 of 1: choline monooxygenase (EC 1.14.15.7). Genes: CBER1_07802 (A0A2S6BUA8)
  choline + 2 reduced [2Fe-2S]-[ferredoxin] + O2 + 2 H(+) = betaine aldehyde hydrate + 2 oxidized [2Fe-2S]-[ferredoxin] + H2O [RHEA:17769]
